L-valine biosynthesis in Penicillium nalgiovense

Class: Amino-acid biosynthesis. Proteins placed by automatic annotation (unreviewed entries).

Sub-pathway: L-valine from pyruvate
Step 1 of 4: acetolactate synthase (EC 2.2.1.6). Genes: PENNAL_c0003G03302 (A0A1V6Z559)
  2 pyruvate + H(+) = (2S)-2-acetolactate + CO2 [RHEA:25249]
Step 2 of 4: ketol-acid reductoisomerase (NADP(+)) (EC 1.1.1.86); ketol-acid reductoisomerase [NAD(P)(+)] (EC 1.1.1.383). Genes: PENNAL_c0009G11258 (A0A1V6YVW2)
  (2R)-2,3-dihydroxy-3-methylbutanoate + NADP(+) = (2S)-2-acetolactate + NADPH + H(+) [RHEA:22068]
  (2R,3R)-2,3-dihydroxy-3-methylpentanoate + NADP(+) = (S)-2-ethyl-2-hydroxy-3-oxobutanoate + NADPH + H(+) [RHEA:13493]
Step 3 of 4: dihydroxy-acid dehydratase (EC 4.2.1.9). Genes: PENNAL_c0021G02700 (A0A1V6YFH1), PENNAL_c0014G06630 (A0A1V6YPI6)
  (2R)-2,3-dihydroxy-3-methylbutanoate = 3-methyl-2-oxobutanoate + H2O [RHEA:24809]
  (2R,3R)-2,3-dihydroxy-3-methylpentanoate = (S)-3-methyl-2-oxopentanoate + H2O [RHEA:27694]

Not placed at a step:
Other members. Genes: PENNAL_c0008G00659 (A0A1V6YWX4)
